# Non-homologous end-joining - Legionella lytica
KEGG pathway lly03450
Organism: Legionella lytica (Prokaryotes > Bacteria > other Gammaproteobacteria > Legionella)
Genes are placed on KEGG's reference pathway by orthology. The organism may not use every step.
Class: Genetic Information Processing > Replication and repair

Genes
* J2N86_14040: Ku protein [K10979]
* J2N86_16085: Ku protein [K10979]
* ligD (J2N86_14740): DNA ligase [K01971; EC 6.5.1.1]
* ligD (J2N86_15900): DNA ligase [K01971; EC 6.5.1.1]
